Organism: Desulfocurvibacter africanus subsp. africanus str. Walvis Bay. Proteins placed by automatic annotation (unreviewed entries).

Member: ribonucleoside-diphosphate reductase (EC 1.17.4.1). Genes: Desaf_1089 (F3YX44)
  a 2'-deoxyribonucleoside 5'-diphosphate + [thioredoxin]-disulfide + H2O = a ribonucleoside 5'-diphosphate + [thioredoxin]-dithiol [RHEA:23252]

Pathway: DNA replication (genetic information processing) in Desulfocurvibacter africanus subsp. africanus str. Walvis Bay.
